Chloroalkane and chloroalkene degradation in Thermoanaerobacterium saccharolyticum (strain DSM 8691 / JW/SL-YS485)
Subsystem of Path2Models BMID000000142116, a genome-scale metabolic model of Thermoanaerobacterium saccharolyticum (strain DSM 8691 / JW/SL-YS485). It holds 3 reactions and 4 genes.
The model assigns no subsystems; reactions are grouped by the KEGG pathway of their KEGG reaction, so a group may be only a fragment of its pathway. Arrows are two-way because the pipeline did not curate directions.

reaction | equation | compartment | EC | gene rule | PMID
reduced ferredoxin:acetylene oxidoreductase (ATP-hydrolysing) | 2 H(+) + reduced ferredoxin + H2O + ATP + acetylene <=> oxidized ferredoxin + ADP + phosphate + ethene | intracellular | 1.18.6.1 | Tsac_2238 or Tsac_2239 or Tsac_2240 | -
trans-3-Chloro-2-propene-1-ol:NAD+ oxidoreductase | H(+) + NADH(2-) + trans-3-Chloroallyl aldehyde <=> 3-chloroprop-2-en-1-ol + NAD(+) | intracellular | 1.1.1.1 | Tsac_0416 | -
cis-3-chloro-2-propene-1-ol:NAD+ oxidoreductase | H(+) + NADH(2-) + cis-3-Chloroallyl aldehyde <=> cis-3-chloroprop-2-en-1-ol + NAD(+) | intracellular | 1.1.1.1 | Tsac_0416 | -